A KEGG organism pathway
Organism: Parasphingorhabdus cellanae (Prokaryotes > Bacteria > Alphaproteobacteria > Parasphingorhabdus)
The steps and any description are KEGG's general ones. This genome's genes are matched to them by orthology.
Only part of this genome's gene assignments is listed here.

Genes
J4G78_12865: SDR family oxidoreductase [K00076; EC 1.1.1.159]

This pathway is Secondary bile acid biosynthesis - Parasphingorhabdus cellanae.
KEGG pathway parj00121
Class: Metabolism > Lipid metabolism
